Regulon: OMERI02G24760 targets
Species: Oryza meridionalis
Database: PlantRegMap
Method: promoter scan with the factor's binding motif, no further support

Genes with the motif in their promoter (1460):
OMERI11G10210 OMERI12G13360 OMERI02G34550 OMERI01G33080 OMERI08G13130 OMERI02G14590 OMERI06G23650 OMERI11G13200 OMERI03G35390 OMERI06G24410 OMERI12G11990 OMERI02G10190 OMERI07G07150 OMERI12G08890 MED20 OMERI01G17590 OMERI06G23190 OMERI02G25450 OMERI09G11620 OMERI01G22410 OMERI07G00180 OMERI01G05300 OMERI09G04370 OMERI03G14970 OMERI02G01410
OMERI06G02090 OMERI12G01510 OMERI05G15960 OMERI12G14170 OMERI08G12650 OMERI12G08920 OMERI04G00500 OMERI03G35710 OMERI08G15490 OMERI12G15130 OMERI01G22150 OMERI04G24250 OMERI01G22880 OMERI03G02340 OMERI05G15300 OMERI02G13050 OMERI03G10410 OMERI03G15860 OMERI03G12760 OMERI05G01640 OMERI01G01500 OMERI02G33910 OMERI09G06530 OMERI04G06370 OMERI02G21180
OMERI12G11480 OMERI01G08690 OMERI01G03090 OMERI09G06560 OMERI11G05120 OMERI06G08230 OMERI01G21480 OMERI02G00990 OMERI05G19210 OMERI05G04220 OMERI01G40050 OMERI06G02750 OMERI07G14560 OMERI09G10690 OMERI01G09960 OMERI03G10300 OMERI01G41550 OMERI01G32570 OMERI02G19130 OMERI06G02880 OMERI01G27800 OMERI02G21570 OMERI06G14480 OMERI01G06660 OMERI06G21300
OMERI08G17410 OMERI09G06340 OMERI05G11340 OMERI07G23440 OMERI01G10920 OMERI03G33530 OMERI10G10210 OMERI09G07930 OMERI03G34100 OMERI03G08110 OMERI05G01040 OMERI03G27090 OMERI05G15620 OMERI01G03210 OMERI03G13470 NCRNA_797 OMERI03G13100 OMERI12G09200 OMERI03G36620 OMERI07G22090 OMERI02G02970 OMERI10G03050 OMERI08G08340 OMERI01G38420 OMERI08G06630
OMERI01G33330 OMERI08G15370 OMERI05G18640 OMERI04G00160 OMERI07G02090 OMERI09G13290 OMERI11G15700 OMERI11G14510 OMERI09G05920 OMERI02G07720 OMERI08G04190 OMERI01G36400 OMERI02G01490 OMERI01G37810 OMERI01G17340 OMERI05G05060 OMERI12G04510 OMERI06G21360 OMERI01G20110 OMERI02G01930 OMERI06G04220 OMERI07G11690 OMERI07G15910 OMERI04G20280 OMERI09G14780
OMERI12G03910 OMERI11G06960 OMERI02G19300 OMERI11G08770 OMERI01G17440 OMERI02G12500 OMERI03G11180 OMERI06G00030 OMERI09G09080 OMERI07G15170 OMERI03G28610 OMERI07G23780 OMERI01G37760 OMERI07G10340 OMERI11G17950 OMERI01G27320 OMERI06G04520 OMERI05G22210 OMERI07G23000 OMERI08G13360 OMERI04G24750 OMERI07G08240 OMERI04G08790 OMERI05G18770 OMERI01G36450
OMERI10G10950 OMERI02G03330 OMERI03G11880 OMERI12G03260 OMERI08G06940 OMERI11G03770 NCRNA_1334 OMERI07G04390 OMERI02G11800 OMERI12G05670 OMERI06G04710 OMERI05G19840 OMERI08G09580 OMERI02G31690 OMERI01G29240 OMERI02G01360 OMERI12G09190 OMERI03G21100 OMERI10G05960 OMERI05G04400 OMERI07G00950 OMERI04G09970 OMERI10G02500 OMERI07G19290 OMERI12G13700
OMERI07G15640 OMERI06G01750 OMERI10G01730 OMERI03G06340 OMERI01G22130 OMERI10G08620 OMERI12G12560 OMERI01G17760 OMERI07G03750 OMERI07G00890 OMERI08G03480 OMERI05G24070 OMERI03G19800 OMERI03G34190 OMERI09G08130 NCRNA_534 OMERI03G27420 OMERI07G01230 TRNA_102 OMERI03G21660 OMERI07G14150 OMERI02G29820 OMERI06G12150 OMERI06G22740 OMERI11G14520
OMERI05G06050 OMERI11G15130 OMERI06G05970 OMERI12G10910 OMERI11G16330 OMERI05G23500 OMERI01G03650 OMERI07G10490 OMERI07G23020 OMERI05G15450 OMERI11G12630 OMERI10G14000 OMERI01G31070 OMERI01G20480 OMERI05G22930 OMERI07G06720 OMERI01G22780 OMERI02G30890 OMERI05G16320 OMERI10G10110 OMERI03G24750 OMERI03G03980 OMERI06G08160 OMERI02G03390 OMERI01G00830
OMERI02G05800 OMERI06G16690 OMERI04G10870 OMERI07G18560 OMERI07G01980 OMERI06G26260 OMERI06G00970 OMERI07G14130 OMERI01G00380 OMERI11G08950 OMERI06G18690 OMERI03G29360 OMERI02G29290 OMERI01G40390 OMERI03G20810 NCRNA_7009 OMERI05G14600 OMERI01G00550 OMERI02G18350 OMERI07G15080 OMERI04G14280 OMERI02G12130 OMERI03G08660 OMERI06G00350 OMERI04G01190
OMERI06G22060 OMERI08G15460 OMERI03G36030 OMERI11G06980 OMERI10G08430 OMERI02G15090 NCRNA_1318 OMERI11G11670 OMERI12G04830 OMERI01G03580 OMERI02G01440 OMERI11G02340 OMERI02G00970 OMERI11G11460 OMERI11G03710 OMERI03G12680 OMERI02G26880 OMERI04G05130 OMERI01G00120 OMERI07G23460 OMERI10G13940 OMERI05G18430 OMERI01G15980 OMERI03G04260 OMERI03G27140
OMERI02G02300 OMERI04G08650 OMERI09G10440 OMERI06G05640 OMERI06G15000 OMERI11G10590 OMERI03G12610 OMERI01G37350 OMERI01G25460 OMERI01G37750 OMERI04G05370 OMERI03G19570 OMERI06G13790 OMERI11G14210 OMERI02G06350 OMERI08G00450 OMERI06G00600 OMERI01G21390 OMERI08G10430 OMERI12G04540 OMERI01G37110 OMERI12G12200 OMERI09G08990 OMERI07G03920 OMERI02G22020
OMERI02G25040 OMERI04G09980 OMERI01G29660 OMERI10G15150 OMERI02G06750 OMERI03G28440 OMERI04G06030 OMERI08G15230 OMERI01G29900 OMERI02G10610 OMERI12G11610 OMERI06G13210 OMERI05G05450 OMERI10G06890 OMERI12G04290 OMERI01G20960 OMERI08G00720 OMERI07G05820 OMERI01G39210 OMERI03G28230 OMERI02G16750 OMERI03G14000 OMERI08G17510 OMERI08G16310 OMERI03G06910
OMERI07G11120 OMERI01G10040 OMERI05G09120 OMERI06G12400 CYN OMERI11G17380 OMERI03G15140 OMERI02G10360 OMERI07G19790 NCRNA_1424 OMERI05G18500 OMERI09G10970 OMERI07G11060 OMERI09G10800 OMERI06G16710 OMERI04G25180 OMERI06G02270 OMERI06G10080 OMERI10G04150 OMERI01G01140 OMERI01G10890 OMERI02G05740 OMERI04G23710 NCRNA_6994 OMERI12G10140
OMERI02G01120 OMERI03G32260 OMERI07G11280 OMERI01G03510 OMERI01G37660 OMERI09G04130 OMERI11G05650 OMERI10G01200 OMERI11G02200 OMERI03G05710 OMERI09G09540 TRNA_162 OMERI02G08870 OMERI05G04420 OMERI04G15880 OMERI01G22930 OMERI02G20790 OMERI07G04760 OMERI04G03530 OMERI12G02440 OMERI03G36200 OMERI03G31400 OMERI07G23210 OMERI12G07520 OMERI09G07660
OMERI02G25570 OMERI04G07250 OMERI04G06670 OMERI02G09520 OMERI04G15580 OMERI07G14680 OMERI04G04720 OMERI06G20020 OMERI02G23170 OMERI05G10920 OMERI06G04490 OMERI04G08190 OMERI03G13260 NCRNA_7005 OMERI05G17040 OMERI07G08470 OMERI06G04320 OMERI01G05170 OMERI06G18760 OMERI06G00230 OMERI12G07400 OMERI06G07790 OMERI07G03980 OMERI12G06290 OMERI07G10650
OMERI01G00660 OMERI07G05290 OMERI12G05100 OMERI02G24610 OMERI08G04120 OMERI01G05530 OMERI12G02390 NCRNA_6976 OMERI01G40900 OMERI05G17500 OMERI01G06680 OMERI12G10800 OMERI12G00070 OMERI11G18710 OMERI11G19350 OMERI03G34730 OMERI03G04740 OMERI01G00650 OMERI06G20480 OMERI06G11360 OMERI03G09360 OMERI02G31930 OMERI04G12480 OMERI01G06460 OMERI08G00290
OMERI03G16600 OMERI05G16750 OMERI06G03130 OMERI06G20030 OMERI03G32810 OMERI11G09620 OMERI03G24950 OMERI05G14790 OMERI02G05190 OMERI08G15650 OMERI12G08850 OMERI04G17020 OMERI05G21050 OMERI01G36780 OMERI07G14590 OMERI09G02660 OMERI02G14140 OMERI11G13210 OMERI10G02090 OMERI08G06530 OMERI07G23770 OMERI08G16840 OMERI09G11410 OMERI07G15310 OMERI06G08120
OMERI08G05480 OMERI01G03620 OMERI03G22800 OMERI07G18880 OMERI05G13370 OMERI06G01370 OMERI01G29560 OMERI06G06320 OMERI07G14090 OMERI03G05310 OMERI04G15350 OMERI05G22940 OMERI01G26810 OMERI12G07510 OMERI06G08480 OMERI06G17440 OMERI07G06860 OMERI04G09530 TRNA_117 OMERI04G14410 OMERI05G05680 OMERI12G01690 OMERI02G03510 OMERI12G10870 OMERI08G02650
OMERI10G14950 OMERI11G18300 OMERI01G05140 OMERI01G37250 OMERI04G23400 OMERI03G30550 OMERI01G26440 OMERI03G08880 OMERI04G21310 OMERI02G17830 OMERI05G17100 OMERI08G12260 OMERI03G10290 OMERI08G10990 OMERI03G14960 OMERI05G24000 OMERI07G02230 OMERI04G24720 OMERI05G12050 OMERI05G13400 OMERI01G23440 OMERI10G00710 OMERI04G00110 OMERI03G26860 OMERI04G20360
OMERI01G21060 OMERI06G08950 OMERI05G19270 OMERI09G14100 OMERI01G26390 OMERI03G37530 OMERI03G14420 OMERI01G20010 OMERI03G07900 NCRNA_543 OMERI03G05920 OMERI07G17660 OMERI01G27130 OMERI06G11750 OMERI02G20640 OMERI08G02660 OMERI08G01420 OMERI04G10410 OMERI08G16830 OMERI11G14770 OMERI12G10500 OMERI02G30110 OMERI01G12640 OMERI03G28660 OMERI06G10290
OMERI02G24210 OMERI02G30850 OMERI03G36250 OMERI03G30560 OMERI04G04450 OMERI06G27720 OMERI12G14910 OMERI01G33720 OMERI11G13240 NCRNA_897 OMERI11G11680 OMERI02G12760 OMERI06G20470 OMERI03G34400 OMERI11G12950 OMERI12G14790 OMERI02G30880 OMERI07G11810 OMERI12G12600 OMERI01G32640 OMERI01G07610 OMERI07G13090 OMERI05G10310 OMERI03G26590 OMERI05G16330
OMERI01G02820 OMERI01G03800 OMERI02G25480 OMERI01G31260 OMERI03G15000 OMERI09G08740 OMERI04G02550 OMERI09G08240 OMERI06G20970 OMERI05G06890 OMERI03G29770 OMERI08G12090 OMERI11G12870 OMERI03G29840 OMERI09G04060 OMERI07G03510 OMERI08G13970 OMERI02G32170 OMERI10G00140 OMERI01G05780 OMERI11G02910 OMERI05G15660 NCRNA_6686 OMERI01G42300 OMERI12G12590
OMERI01G21030 OMERI03G35130 OMERI03G07890 OMERI12G10320 OMERI08G14980 TRNA_251 OMERI06G02030 OMERI03G25480 OMERI01G05740 OMERI01G31560 OMERI08G16530 OMERI06G07230 OMERI06G11950 OMERI08G09070 OMERI07G06240 OMERI01G41910 OMERI04G25130 OMERI10G12190 OMERI05G01390 OMERI03G31930 OMERI10G06190 OMERI03G21470 OMERI07G01830 OMERI07G07590 OMERI02G06800
OMERI05G14580 PFP-ALPHA OMERI01G23950 OMERI02G19280 OMERI04G02850 OMERI03G01590 OMERI03G08540 OMERI12G14700 OMERI06G08150 OMERI07G09780 OMERI07G04100 OMERI03G05630 OMERI08G05610 OMERI01G32360 OMERI03G10090 OMERI02G12160 OMERI02G29870 OMERI05G03260 OMERI07G06980 OMERI04G23160 OMERI10G04350 OMERI02G01830 OMERI01G24450 OMERI05G03500 OMERI02G01890
OMERI03G04710 OMERI07G15850 PFK OMERI02G27540 OMERI03G06210 OMERI01G17600 OMERI05G14080 OMERI07G02190 OMERI02G06040 OMERI03G35360 OMERI02G34490 OMERI05G12560 OMERI02G34920 OMERI08G09630 OMERI12G08700 OMERI05G00080 OMERI12G09370 OMERI08G11630 OMERI06G01940 OMERI03G14270 OMERI07G23190 OMERI08G02060 OMERI02G08320 OMERI02G32290 OMERI09G13720
OMERI05G16930 OMERI02G31110 OMERI02G18040 OMERI05G01690 OMERI05G08130 OMERI12G03590 OMERI02G03500 OMERI02G30780 NCRNA_6831 OMERI01G17200 OMERI03G38140 OMERI05G19950 OMERI03G02020 OMERI01G17800 OMERI03G19580 OMERI06G04780 OMERI12G04550 OMERI12G02630 OMERI03G10070 OMERI03G17090 OMERI03G31270 OMERI07G05790 OMERI02G15880 OMERI08G08540 OMERI01G36460
OMERI02G29570 OMERI02G04770 OMERI01G02080 OMERI05G18340 OMERI02G11010 OMERI11G17050 OMERI08G11790 OMERI06G22690 OMERI02G08080 OMERI07G15900 OMERI04G10570 OMERI04G21400 OMERI06G06260 NCRNA_6993 OMERI12G01640 OMERI03G08320 OMERI02G00650 OMERI11G08880 OMERI08G01800 OMERI04G15390 OMERI02G23370 OMERI02G02850 OMERI11G16190 OMERI01G37360 OMERI04G21010
OMERI06G12830 OMERI07G06880 OMERI09G09930 OMERI09G13650 OMERI07G23390 OMERI03G00750 OMERI06G12200 OMERI11G16010 OMERI06G19150 OMERI03G09530 OMERI12G11520 OMERI05G19240 OMERI02G06030 NCRNA_7008 OMERI01G31510 C20ox2 OMERI08G07090 OMERI08G02470 OMERI09G06730 OMERI03G00310 NCRNA_526 OMERI03G01480 OMERI03G34250 OMERI03G21740 NCRNA_985
OMERI01G09200 OMERI03G13850 OMERI09G12860 OMERI05G02230 OMERI07G18360 OMERI03G33460 OMERI10G10240 OMERI11G08090 OMERI08G16060 OMERI03G03820 OMERI10G10200 OMERI12G04000 OMERI02G13160 OMERI02G23380 OMERI01G04320 OMERI04G23840 OMERI11G02650 OMERI05G02470 OMERI03G06230 OMERI02G03430 OMERI01G36390 OMERI08G01920 OMERI03G10000 NCRNA_1100 OMERI01G13390
OMERI03G05020 OMERI01G37560 OMERI03G29090 OMERI07G16040 OMERI01G33460 OMERI01G03810 OMERI01G22440 OMERI04G19750 OMERI03G21120 OMERI01G36570 OMERI07G12960 OMERI08G11400 OMERI01G37800 OMERI03G00140 OMERI08G14580 OMERI07G07600 OMERI11G03200 OMERI08G15360 OMERI03G13950 OMERI10G02960 OMERI11G11570 OMERI01G39990 OMERI04G24980 OMERI11G12520 OMERI01G03630
OMERI01G05910 OMERI01G36740 OMERI02G23090 OMERI03G22090 OMERI09G12190 OMERI06G20800 OMERI04G02860 OMERI02G30710 OMERI08G08530 EIF6 OMERI01G38020 OMERI06G26240 OMERI02G33400 OMERI01G05470 OMERI02G10200 OMERI06G24670 OMERI03G27670 OMERI08G15710 OMERI07G09080 OMERI01G13880 OMERI01G29030 OMERI12G11510 OMERI04G10820 OMERI07G18180 OMERI08G01670
OMERI01G06400 OMERI07G11730 OMERI03G29270 OMERI11G11970 OMERI05G20500 OMERI02G25590 OMERI01G21200 OMERI01G41370 OMERI10G07780 OMERI07G05300 OMERI08G12450 OMERI05G08060 OMERI07G20350 OMERI02G23420 OMERI03G12050 OMERI04G04440 OMERI02G10100 OMERI05G19690 OMERI07G17160 OMERI10G09300 OMERI02G17620 OMERI05G11690 OMERI02G27560 OMERI09G00990 OMERI02G16990
OMERI07G17210 OMERI12G11900 OMERI01G08370 OMERI11G18670 OMERI10G14570 OMERI11G16200 OMERI01G03550 OMERI04G23740 OMERI12G10310 OMERI07G19870 OMERI01G06720 OMERI06G03430 OMERI11G05720 OMERI06G03200 OMERI12G10330 OMERI07G07870 OMERI03G00480 OMERI03G37830 OMERI07G21510 OMERI09G06640 OMERI12G12490 OMERI03G22910 OMERI10G10290 OMERI02G26310 OMERI06G09510
OMERI06G05850 OMERI01G01270 OMERI01G38540 OMERI01G01920 OMERI02G01620 OMERI12G12570 OMERI06G00840 OMERI06G15580 OMERI01G00370 OMERI01G39960 OMERI03G31740 NCRNA_7016 OMERI06G03050 OMERI07G12140 OMERI03G12460 OMERI03G31200 OMERI09G01330 OMERI07G09310 TRNA_223 OMERI12G10970 TRNA_228 OMERI11G09170 TRNA_244 OMERI01G33380 OMERI09G13050
OMERI02G16720 OMERI02G14940 OMERI10G14040 OMERI06G12360 OMERI05G14730 OMERI12G11410 OMERI07G22540 OMERI12G11430 OMERI03G37970 OMERI01G16070 OMERI12G13140 OMERI01G35900 OMERI12G02130 OMERI04G23280 OMERI05G04800 OMERI02G31540 OMERI06G25720 OMERI11G05520 OMERI05G06780 OMERI03G00570 OMERI03G00590 OMERI11G08000 OMERI04G06020 OMERI01G35550 OMERI03G01620
OMERI04G17830 OMERI09G12750 OMERI02G03990 OMERI04G21910 OMERI03G12080 OMERI11G15650 OMERI06G07360 OMERI12G09040 OMERI05G01110 OMERI08G14700 OMERI08G06700 OMERI07G20770 OMERI04G14900 OMERI10G04460 OMERI11G03490 OMERI03G08000 OMERI10G12570 OMERI08G15580 OMERI10G09830 OMERI08G16190 OMERI06G26230 OMERI02G07160 OMERI09G09150 OMERI03G34580 OMERI10G10710
OMERI03G13290 OMERI02G08000 OMERI04G14150 OMERI02G21350 OMERI01G19490 OMERI05G18980 OMERI07G01740 OMERI05G01280 OMERI03G33470 OMERI10G08000 OMERI04G20270 OMERI09G08160 OMERI02G31510 OMERI01G09160 OMERI04G07670 OMERI01G19260 OMERI11G15310 OMERI04G25150 OMERI06G22030 OMERI03G32080 OMERI02G21140 OMERI03G37950 OMERI11G15340 OMERI10G03580 OMERI03G00940
OMERI03G25910 OMERI04G03190 OMERI07G09750 OMERI05G20170 OMERI02G06220 OMERI06G16080 OMERI03G14680 OMERI02G17740 TRNA_343 OMERI01G42170 OMERI05G00910 OMERI03G08010 OMERI04G16180 OMERI01G05760 OMERI01G14730 OMERI08G08460 OMERI08G00130 OMERI01G21330 OMERI12G04630 OMERI10G00870 OMERI03G26080 OMERI12G13450 OMERI09G09980 OMERI12G11440 OMERI07G16820
OMERI02G24790 OMERI09G07940 OMERI03G18600 OMERI07G18870 OMERI09G11060 OMERI07G12120 TRNA_80 OMERI01G01540 OMERI01G02930 OMERI04G18080 OMERI02G16060 OMERI03G09470 OMERI05G22590 OMERI05G22250 OMERI06G24080 OMERI01G37540 OMERI08G07060 OMERI02G05470 OMERI02G20190 OMERI01G02390 OMERI08G03300 OMERI01G40910 OMERI03G13460 OMERI12G11330 OMERI12G11960
OMERI10G10310 OMERI03G35350 OMERI02G25070 OMERI04G14430 OMERI04G20890 OMERI03G21520 OMERI03G33980 OMERI07G14670 OMERI01G21450 NCRNA_606 OMERI10G07640 OMERI02G17440 OMERI03G29960 OMERI01G42360 OMERI06G05380 OMERI07G06550 OMERI10G09100 OMERI03G14190 OMERI09G01850 OMERI05G00830 OMERI02G17320 OMERI07G21600 OMERI02G24050 OMERI02G32460 OMERI07G12530
OMERI09G10390 OMERI02G03050 OMERI08G04690 OMERI07G09060 OMERI06G11920 OMERI05G20740 OMERI06G16870 OMERI12G13300 OMERI02G32360 OMERI04G14210 OMERI02G13930 OMERI02G01610 OMERI07G01600 OMERI11G14750 OMERI11G18180 OMERI03G08550 OMERI02G16920 OMERI02G24400 OMERI09G07470 OMERI12G10860 OMERI05G17340 OMERI02G12580 OMERI03G16910 OMERI05G06770 OMERI05G00880
OMERI01G19220 OMERI12G01920 OMERI12G03190 OMERI04G10670 OMERI06G19830 OMERI06G03800 OMERI10G08500 OMERI06G22920 OMERI01G36560 OMERI12G02380 OMERI02G21370 OMERI06G02290 OMERI09G07850 OMERI11G07590 OMERI01G17610 TRNA_227 OMERI07G01500 OMERI08G00490 OMERI02G32010 OMERI03G19480 OMERI01G01900 OMERI11G13850 OMERI03G19130 OMERI01G02760 NCRNA_255
OMERI10G00050 OMERI05G23080 OMERI01G27920 NCRNA_7028 OMERI08G00540 OMERI05G20210 OMERI09G13100 OMERI09G04520 OMERI12G03880 OMERI11G03360 OMERI01G02770 OMERI07G13840 OMERI08G08100 OMERI08G08690 OMERI03G18540 OMERI12G14320 OMERI05G21060 OMERI11G03900 OMERI07G03350 OMERI03G31370 OMERI03G01060 OMERI06G21870 OMERI04G15530 OMERI02G06650 OMERI01G23450
OMERI12G11620 OMERI01G16450 OMERI04G10590 OMERI06G20670 OMERI05G21330 OMERI06G27070 OMERI04G02350 OMERI06G11600 OMERI06G14450 OMERI09G07990 OMERI05G14000 OMERI06G00640 OMERI02G32540 OMERI01G18150 OMERI04G10080 OMERI05G03480 OMERI12G04240 OMERI07G16610 OMERI09G03280 OMERI06G00040 OMERI08G02270 OMERI01G21440 OMERI06G13460 OMERI09G14770 OMERI06G06150
OMERI04G19390 OMERI09G13570 OMERI09G12210 OMERI01G05100 OMERI02G02910 OMERI03G00930 OMERI11G17420 OMERI08G09470 OMERI05G20550 OMERI06G26510 OMERI04G12440 OMERI05G14890 OMERI04G12840 OMERI11G19340 TRNA_111 OMERI05G15150 OMERI05G16600 NCRNA_2105 OMERI07G19070 OMERI02G33710 OMERI12G02340 OMERI12G02620 OMERI07G04400 OMERI05G11600 OMERI02G02120
OMERI03G35590 OMERI03G14720 OMERI08G02850 OMERI03G12810 OMERI07G17820 OMERI03G31760 OMERI05G05220 OMERI03G19020 OMERI06G04020 OMERI02G14950 OMERI07G18800 OMERI08G13980 OMERI05G21530 OMERI04G21610 OMERI11G10150 OMERI08G17330 OMERI04G23380 OMERI01G17460 OMERI07G03030 OMERI05G07480 OMERI07G01260 OMERI07G20190 OMERI12G12290 OMERI06G27710 OMERI07G16940
OMERI08G04200 OMERI05G01020 OMERI03G02380 OMERI06G18480 OMERI02G14800 OMERI03G32180 OMERI06G04230 OMERI03G02320 OMERI05G00810 OMERI10G12110 OMERI11G14840 OMERI01G36300 OMERI02G26110 OMERI03G33970 OMERI01G36470 OMERI07G17960 OMERI11G05010 OMERI01G03600 OMERI04G14250 OMERI04G12290 OMERI02G32600 OMERI03G03140 OMERI03G06740 OMERI12G12610 OMERI08G18630
OMERI09G07510 OMERI03G10880 OMERI02G15220 OMERI04G13600 OMERI01G41890 OMERI02G18720 OMERI04G19590 OMERI02G08550 OMERI09G04530 OMERI03G25420 OMERI02G23360 OMERI05G17250 OMERI11G00430 OMERI05G22690 OMERI03G35920 OMERI01G14610 OMERI03G32980 OMERI07G04110 OMERI10G00840 OMERI12G04360 OMERI12G11580 OMERI04G20110 OMERI03G16160 OMERI04G17360 OMERI04G25140
OMERI05G15770 OMERI10G03290 OMERI03G06250 OMERI12G12010 OMERI11G19000 OMERI02G07420 OMERI03G13280 OMERI11G14490 OMERI06G21550 OMERI10G09430 OMERI06G12010 OMERI03G00970 OMERI04G05660 OMERI02G21940 OMERI01G24600 OMERI08G11000 OMERI11G03970 OMERI07G07560 OMERI03G33990 OMERI07G23430 OMERI02G17410 OMERI11G04540 OMERI02G15360 OMERI06G06510 OMERI10G02560
OMERI11G02180 OMERI03G14610 OMERI06G13540 OMERI03G28830 OMERI01G06000 OMERI06G06520 OMERI01G36680 OMERI06G10010 NCRNA_6999 OMERI09G12820 OMERI11G04890 NCRNA_402 OMERI06G01620 OMERI05G19390 OMERI01G06510 OMERI01G10150 OMERI07G13850 OMERI03G25660 OMERI02G29380 OMERI03G17050 OMERI11G01050 OMERI08G00460 OMERI10G02150 OMERI01G31920 OMERI01G12440
OMERI02G01780 OMERI03G13010 OMERI01G06110 OMERI08G09420 OMERI05G05710 OMERI08G06920 OMERI04G00100 OMERI06G24590 OMERI03G18920 OMERI12G13560 OMERI01G37630 OMERI06G12900 OMERI03G19410 OMERI07G17170 OMERI11G18850 OMERI02G25890 OMERI11G11860 OMERI03G26820 OMERI02G01900 OMERI03G37670 OMERI12G04100 OMERI03G11960 NCRNA_1674 OMERI01G01740 OMERI11G15260
NCRNA_1188 OMERI12G13480 OMERI09G00360 OMERI10G00160 NCRNA_873 OMERI04G13610 NCRNA_483 OMERI03G19700 OMERI11G14670 OMERI06G04770 NCRNA_23 OMERI05G24100 OMERI02G27480 OMERI05G17590 OMERI08G00240 OMERI11G07300 OMERI01G06080 OMERI12G12910 OMERI06G04100 OMERI02G01570 OMERI07G11940 OMERI01G06960 OMERI03G13480 OMERI06G01040 NCRNA_401
OMERI03G13390 OMERI07G02020 OMERI01G33310 OMERI07G20600 OMERI01G35640 OMERI07G10640 OMERI03G05700 OMERI02G32450 OMERI06G23260 OMERI09G11680 OMERI12G14160 OMERI02G13870 OMERI11G15080 OMERI02G33690 OMERI08G11410 OMERI01G38380 OMERI04G10280 OMERI02G24120 OMERI01G15670 OMERI09G07640 OMERI01G10860 OMERI02G29470 OMERI06G26050 OMERI02G22780 OMERI01G39660
OMERI11G18920 OMERI02G27200 OMERI02G17730 OMERI02G24940 OMERI04G10910 OMERI06G09540 OMERI02G32850 OMERI03G21980 OMERI10G11140 OMERI03G37810 OMERI09G06740 OMERI04G14010 OMERI01G03640 OMERI08G02030 OMERI01G10940 OMERI10G08270 OMERI03G27480 OMERI05G06370 OMERI04G20170 OMERI01G41770 OMERI01G24860 OMERI05G07420 OMERI08G03500 OMERI08G00210 OMERI03G04890
OMERI11G14830 OMERI12G12340 OMERI02G35890 OMERI12G06250 OMERI03G15930 OMERI03G36210 OMERI09G04180 OMERI07G05640 OMERI10G10490 OMERI11G12330 OMERI10G12450 NCRNA_7045 OMERI04G15930 OMERI03G36800 OMERI02G26950 OMERI05G11120 OMERI08G13640 OMERI12G01800 OMERI06G26020 OMERI01G18740 OMERI12G01320 OMERI02G07110 OMERI08G03230 OMERI10G14870 OMERI02G33580
OMERI12G07080 OMERI01G02410 OMERI01G18720 OMERI07G03390 OMERI02G23690 NCRNA_6729 OMERI02G03760 OMERI07G16540 OMERI04G14660 OMERI01G10880 OMERI02G20810 OMERI10G07650 OMERI09G07460 OMERI07G01850 OMERI08G02280 OMERI07G07130 OMERI12G11240 NCRNA_871 OMERI03G25050 OMERI07G02010 OMERI08G07710 OMERI03G00920 OMERI07G09380 OMERI12G01330 OMERI07G07720
OMERI08G14160 OMERI02G32020 OMERI06G19530 OMERI01G31380 OMERI11G06400 OMERI05G21430 OMERI09G06290 OMERI04G07610 OMERI09G08560 OMERI03G30300 OMERI11G13040 OMERI07G01650 OMERI04G24870 OMERI06G15840 OMERI05G01070 OMERI07G23030 OMERI08G17660 OMERI04G22460 OMERI05G04390 OMERI11G09670 OMERI03G30040 OMERI01G24880 OMERI03G36930 OMERI07G19500 OMERI01G09120
OMERI06G10040 OMERI11G13270 OMERI02G03010 OMERI04G19370 OMERI02G13420 OMERI04G20340 OMERI01G10300 OMERI04G16600 OMERI05G20570 OMERI01G41900
